# TCP15 targets

Organism: Arabidopsis thaliana
Source: PlantRegMap

Targets with a motif in open or footprinted chromatin (639):
AACT1, AAH, ABCB26, ACP4, ACR9, ACYB-2, ADC2, ADR1-L2, AFH1, AGL15, AGO6, AGO9, AHL22, AILP1, AIRP2, ALN, AOC3, APG8H, APX1, ARF19, ARI11, ARK2, ARP4, ASE2, ASG1,
ASG5, ASL9, AT-HSFA7B, AT1G01453, AT1G01880, AT1G02660, AT1G03560, AT1G03570, AT1G04150, AT1G04480, AT1G04990, AT1G05136, AT1G05860, AT1G06002, AT1G06640, AT1G07885, AT1G07970, AT1G09176, AT1G09330, AT1G09421, AT1G09980, AT1G10280, AT1G10652, AT1G11940, AT1G12230,
AT1G12490, AT1G12990, AT1G13830, AT1G13990, AT1G15480, AT1G15740, AT1G15800, AT1G15970, AT1G16790, AT1G19330, AT1G20070, AT1G20880, AT1G20890, AT1G23890, AT1G25520, AT1G27050, AT1G27290, AT1G27330, AT1G29640, AT1G29670, AT1G31670, AT1G33420, AT1G35430, AT1G35614, AT1G49210,
AT1G49640, AT1G50630, AT1G54575, AT1G55630, AT1G55805, AT1G55830, AT1G56220, AT1G60080, AT1G60890, AT1G61100, AT1G61640, AT1G62290, AT1G62301, AT1G62370, AT1G63340, AT1G63640, AT1G65870, AT1G66290, AT1G66330, AT1G69000, AT1G69160, AT1G70600, AT1G71110, AT1G71210, AT1G72175,
AT1G72240, AT1G73602, AT1G74088, AT1G75070, AT1G76460, AT1G76610, AT1G76870, AT1G78760, AT1G79910, AT1G80130, AT1G80831, AT2G01410, AT2G02410, AT2G05760, AT2G14080, AT2G18540, AT2G18860, AT2G21780, AT2G23650, AT2G23985, AT2G24690, AT2G24692, AT2G25260, AT2G25520, AT2G27420,
AT2G28780, AT2G29070, AT2G29510, AT2G29670, AT2G29970, AT2G30000, AT2G31790, AT2G32200, AT2G32560, AT2G34340, AT2G35880, AT2G36350, AT2G39870, AT2G39950, AT2G40640, AT2G41550, AT2G41770, AT2G41780, AT2G41830, AT2G41890, AT2G42100, AT2G43340, AT2G43370, AT2G43375, AT2G45590,
AT2G45685, AT2G47370, AT2G47680, AT2G47690, AT2G47895, AT3G01310, AT3G01400, AT3G01472, AT3G01760, AT3G03272, AT3G04732, AT3G04760, AT3G04850, AT3G06470, AT3G07190, AT3G07690, AT3G08762, AT3G09720, AT3G09730, AT3G10250, AT3G10415, AT3G10530, AT3G11830, AT3G12150, AT3G12290,
AT3G12685, AT3G13280, AT3G13880, AT3G14410, AT3G15220, AT3G15548, AT3G15550, AT3G17020, AT3G18640, AT3G18770, AT3G20280, AT3G21140, AT3G21300, AT3G24840, AT3G27210, AT3G27400, AT3G27770, AT3G32940, AT3G44380, AT3G45040, AT3G45050, AT3G46600, AT3G49210, AT3G49220, AT3G49230,
AT3G49480, AT3G50340, AT3G50650, AT3G50651, AT3G51130, AT3G51870, AT3G53470, AT3G53950, AT3G54804, AT3G56250, AT3G56320, AT3G56330, AT3G56370, AT3G57060, AT3G57062, AT3G57810, AT3G57880, AT3G58090, AT3G58730, AT3G60370, AT3G61826, AT3G62220, AT3G62400, AT3G62470, AT3G62790,
AT3G63020, AT3G63270, AT4G01330, AT4G01570, AT4G02800, AT4G08035, AT4G11350, AT4G11550, AT4G14200, AT4G14350, AT4G16630, AT4G17560, AT4G18720, AT4G20930, AT4G24030, AT4G24290, AT4G25070, AT4G25260, AT4G25670, AT4G25672, AT4G26555, AT4G26770, AT4G28240, AT4G29310, AT4G30600,
AT4G30780, AT4G31615, AT4G32030, AT4G33420, AT4G33540, AT4G33960, AT4G35320, AT4G35725, AT4G35730, AT4G35750, AT4G35880, AT4G36245, AT4G37440, AT4G38480, AT4G38825, AT4G39985, AT5G01030, AT5G01215, AT5G01990, AT5G03890, AT5G04710, AT5G05550, AT5G06980, AT5G09880, AT5G10110,
AT5G10740, AT5G10745, AT5G11850, AT5G14030, AT5G14230, AT5G14290, AT5G14690, AT5G14790, AT5G14880, AT5G15420, AT5G16250, AT5G18130, AT5G18140, AT5G18590, AT5G19100, AT5G19930, AT5G19940, AT5G20430, AT5G21020, AT5G22315, AT5G22520, AT5G23100, AT5G23200, AT5G24610, AT5G24810,
AT5G26160, AT5G27920, AT5G35730, AT5G38300, AT5G39570, AT5G40250, AT5G40700, AT5G40860, AT5G40880, AT5G41670, AT5G41675, AT5G41680, AT5G41774, AT5G41780, AT5G41940, AT5G44320, AT5G44345, AT5G48650, AT5G49120, AT5G51110, AT5G51260, AT5G51440, AT5G52330, AT5G52450, AT5G53880,
AT5G54940, AT5G55180, AT5G55330, AT5G55840, AT5G56260, AT5G56460, AT5G57000, AT5G57300, AT5G57580, AT5G58160, AT5G58510, AT5G58520, AT5G59020, AT5G59540, AT5G60190, AT5G61590, AT5G61997, AT5G62570, AT5G63180, AT5G64430, AT5G64780, AT5G64790, AT5G65470, AT5G66290, AT5G66480,
AT5G67010, AT5G67020, AT5G67290, AT5G67455, ATHM3, ATLP-1, ATSIK, BAC2, BBX9, BEE3, BEH4, BES1, BGAL1, BGAL12, BGLU11, BIM2, BIO2, BIP1, BON1, BON2, BPEp, BPS2, BRU6, BT2, BT5,
BXL2, bZIP48, BZR1, CAT8, CAX1, CCA1, CCoAOMT1, CER1, CES, CESA2, CESA6, CFM3A, CHLM, CHR42, CIA2, cICDH, CIP1, CIPK9, CKL13, CKX4, CLE9, CNGC18, CNGC6, CNGC9, COL1,
COL9, COP1, COR314-TM2, cpHsc70-1, CRB, CRN, CSR1, CSY3, CXIP2, CYCA1;2, CYP705A32, CYP71B23, CYP71B28, DAC, DAF1, DCP2, DDF1, ddf2, DEG2, DFD, DGD1, DMS11, dNK, DXPS3, DYL1,
EBS1, ECT10, EDR1, EDS16, ELF9, emb2734, EPC1, ERS2, ESE3, ESL1, ETL1, EXL3, EXO70A2, EXO70H4, EXPB1, EXPB3, EYE, FBH3, FD1, FHL, FLA1, FLA17, G3Pp4, GAMMA-ADAPTIN 1, GBF2,
GBSS1, GDU1, GGH1, GID1B, GLCAK, GLR3.5, GLR5, GLY3, GolS2, GOX2, GRF3, GSA1, GSK1, GSTF6, GTE7, HA2, HB-1, HB-3, HB32, HB34, HB6, HCEF1, HEME1, HLL, HSFA3,
HSFA7A, HY2, HY5, IAA10, IAA13, IDD4, INT4, IQD1, IRE1A, KEA3, KIPK, KT1, KUP3, KUP5, LBD4, LBD41, LCBK2, LIN2, LSF1, MAP65-1, MAP65-2, MDAR4, MEE49, MEE50, MGP3,
MIPS1, MIR166b, MYA1, MYB118, MYB120, MYB79, MYBL2, NAC004, NAC006, NAC019, NAC036, NAC044, NAC095, NAC3, NAGS2, NCED3, NdhL, NEF1, NEK4, NET3A, NFU1, NGA2, NIA1, NIMIN-3, NPGR1,
NPSN11, NUP1, NVL, OASA2, OCT5, OFP1, PAB8, PAP1, PAPS3, PCME, PDH-E1 ALPHA, PERK15, PHT4;5, PnsB1, PnsL4, POL, POM1, PORA, PPa5, PRA1.G1, PSBTN, PUM19, PUP10, RA-5, RAB1A,
RABA4C, RAV1, RBL, RBL14, RBP47A, RBP47B, RBR1, RDUF1, RHA2B, RHD3, RHF2A, RMV1, RPK1, RPP13, RPS15, RR1, RSH3, RTFL15, RWA1, RWP1, SAG20, SAUR28, SBE2.1, SBE2.2, SBH2,
SCPL49, SERK4, SFC, SIG4, sks3, sks5, SNRK2.10, SNRK2.4, SOS5, SPIK, SPL1, SPL12, SQN, SSL4, STO, SYN4, TBL11, TBL6, TCL2, TCP11, TFIIB, TFIIIA, TIC, Tic62, TIL,
TIM17-3, TIM9, TIP1;3, TIP2;2, TIR1, TNO1, TOPP5, TPPH, TPPI, TRM9, TRZ1, TUA3, TUA5, UBC25, UBQ10, UGT71D1, UMAMIT47, VAMP721, VCR, VEL1, VHP2;2, VLN1, VMA10, VSP1, WAT1,
WIP3, WRKY11, WRKY13, WRKY21, WRKY31, WRKY39, WRKY40, WRKY67, XIH, XLG1, XTH31, YUC8, ZAP1, ZFN2

Transcription factor gene: AT1G69690
